Protein translocation > nucleus > nucleocytoplasmic transport > Ran-activating protein (Ran-GAP)
Elaeis guineensis, MapMan bin assignment (PLAZA 5.0)

Identifier: 23.5.1.4
Parent bin: Protein translocation > nucleus > nucleocytoplasmic transport

Genes assigned to this bin (2):
- p5.00_sc00036_p0075
- p5.00_sc00133_p0011
